Organism: Deinococcus deserti VCD115. Proteins placed by automatic annotation (unreviewed entries).

Sub-pathway: 5-amino-1-(5-phospho-D-ribosyl)imidazole from N(2)-formyl-N(1)-(5-phospho-D-ribosyl)glycinamide
Step 1 of 2: phosphoribosylformylglycinamidine synthase (EC 6.3.5.3). Genes: purS (Deide_21280, C1CYX2), purL (Deide_21320, C1CYX6)
  N(2)-formyl-N(1)-(5-phospho-beta-D-ribosyl)glycinamide + L-glutamine + ATP + H2O = 2-formamido-N(1)-(5-O-phospho-beta-D-ribosyl)acetamidine + L-glutamate + ADP + phosphate + H(+) [RHEA:17129]
Step 1 of 2: phosphoribosylformylglycinamidine synthase (EC 6.3.5.3); glutaminase (EC 3.5.1.2). Genes: purQ (Deide_21300, C1CYX4)
  N(2)-formyl-N(1)-(5-phospho-beta-D-ribosyl)glycinamide + L-glutamine + ATP + H2O = 2-formamido-N(1)-(5-O-phospho-beta-D-ribosyl)acetamidine + L-glutamate + ADP + phosphate + H(+) [RHEA:17129]
  L-glutamine + H2O = L-glutamate + NH4(+) [RHEA:15889]
Step 2 of 2: phosphoribosylformylglycinamidine cyclo-ligase (EC 6.3.3.1). Genes: purM (Deide_14110, C1CVZ1)
  2-formamido-N(1)-(5-O-phospho-beta-D-ribosyl)acetamidine + ATP = 5-amino-1-(5-phospho-beta-D-ribosyl)imidazole + ADP + phosphate + H(+) [RHEA:23032]

Sub-pathway: 5-amino-1-(5-phospho-D-ribosyl)imidazole-4-carboxylate from 5-amino-1-(5-phospho-D-ribosyl)imidazole (N5-CAIR route)
Step 1 of 2: 5-(carboxyamino)imidazole ribonucleotide synthase (EC 6.3.4.18). Genes: purK (Deide_02890, C1CZ69)
  5-amino-1-(5-phospho-beta-D-ribosyl)imidazole + hydrogencarbonate + ATP = 5-carboxyamino-1-(5-phospho-D-ribosyl)imidazole + ADP + phosphate + 2 H(+) [RHEA:19317]
Step 2 of 2: 5-(carboxyamino)imidazole ribonucleotide mutase (EC 5.4.99.18). Genes: purE (Deide_02880, C1CZ68)
  5-carboxyamino-1-(5-phospho-D-ribosyl)imidazole + H(+) = 5-amino-1-(5-phospho-D-ribosyl)imidazole-4-carboxylate [RHEA:13193]

Sub-pathway: 5-amino-1-(5-phospho-D-ribosyl)imidazole-4-carboxamide from 5-amino-1-(5-phospho-D-ribosyl)imidazole-4-carboxylate
Step 2 of 2: adenylosuccinate lyase (EC 4.3.2.2). Genes: purB (Deide_16710, C1CWS5)
  (2S)-2-[5-amino-1-(5-phospho-beta-D-ribosyl)imidazole-4-carboxamido]succinate = 5-amino-1-(5-phospho-beta-D-ribosyl)imidazole-4-carboxamide + fumarate [RHEA:23920]
  N(6)-(1,2-dicarboxyethyl)-AMP = fumarate + AMP [RHEA:16853]

Sub-pathway: N(1)-(5-phospho-D-ribosyl)glycinamide from 5-phospho-alpha-D-ribose 1-diphosphate
Step 1 of 2: amidophosphoribosyltransferase (EC 2.4.2.14). Genes: purF (Deide_21330, C1CYX7)
  5-phospho-beta-D-ribosylamine + L-glutamate + diphosphate = 5-phospho-alpha-D-ribose 1-diphosphate + L-glutamine + H2O [RHEA:14905]
Step 2 of 2: phosphoribosylamine--glycine ligase (EC 6.3.4.13). Genes: purD (Deide_11050, C1CUY4)
  5-phospho-beta-D-ribosylamine + glycine + ATP = N(1)-(5-phospho-beta-D-ribosyl)glycinamide + ADP + phosphate + H(+) [RHEA:17453]

Sub-pathway: formate from 10-formyl-5,6,7,8-tetrahydrofolate
Step 1 of 1: formyltetrahydrofolate deformylase (EC 3.5.1.10). Genes: purU (Deide_09620, C1CUH3)
  (6R)-10-formyltetrahydrofolate + H2O = (6S)-5,6,7,8-tetrahydrofolate + formate + H(+) [RHEA:19833]

Pathway: IMP biosynthesis via de novo pathway (purine metabolism) in Deinococcus deserti VCD115.
